L-arginine biosynthesis in Rhodomicrobium udaipurense

Class: Amino-acid biosynthesis. Proteins placed by automatic annotation (unreviewed entries).

Sub-pathway: N(2)-acetyl-L-ornithine from L-glutamate
Step 1 of 4: amino-acid N-acetyltransferase (EC 2.3.1.1); glutamate N-acetyltransferase (EC 2.3.1.35). Genes: argJ (JDN41_15750, A0A8I1GHJ7)
  L-glutamate + acetyl-CoA = N-acetyl-L-glutamate + CoA + H(+) [RHEA:24292]
  N(2)-acetyl-L-ornithine + L-glutamate = N-acetyl-L-glutamate + L-ornithine [RHEA:15349]
Step 2 of 4: acetylglutamate kinase (EC 2.7.2.8). Genes: argB (JDN41_02255, A0A8I1G893)
  N-acetyl-L-glutamate + ATP = N-acetyl-L-glutamyl 5-phosphate + ADP [RHEA:14629]
Step 3 of 4: N-acetyl-gamma-glutamyl-phosphate reductase (EC 1.2.1.38). Genes: argC (JDN41_07270, A0A8I1KJW6)
  N-acetyl-L-glutamate 5-semialdehyde + phosphate + NADP(+) = N-acetyl-L-glutamyl 5-phosphate + NADPH + H(+) [RHEA:21588]
Step 4 of 4: acetylornithine transaminase (EC 2.6.1.11). Genes: argD (JDN41_05240, A0A8I1G9E0)
  N(2)-acetyl-L-ornithine + 2-oxoglutarate = N-acetyl-L-glutamate 5-semialdehyde + L-glutamate [RHEA:18049]

Sub-pathway: carbamoyl phosphate from bicarbonate
Step 1 of 1: carbamoyl-phosphate synthase (glutamine-hydrolyzing) (EC 6.3.5.5). Genes: carA (JDN41_08800, A0A8I1KJE4)
  hydrogencarbonate + L-glutamine + 2 ATP + H2O = carbamoyl phosphate + L-glutamate + 2 ADP + phosphate + 2 H(+) [RHEA:18633]
  L-glutamine + H2O = L-glutamate + NH4(+) [RHEA:15889]
Step 1 of 1: carbamoyl-phosphate synthase (glutamine-hydrolyzing) (EC 6.3.5.5); carbamoyl-phosphate synthase (ammonia) (EC 6.3.4.16). Genes: carB (JDN41_10150, A0A8I1KKD5)
  hydrogencarbonate + L-glutamine + 2 ATP + H2O = carbamoyl phosphate + L-glutamate + 2 ADP + phosphate + 2 H(+) [RHEA:18633]
  hydrogencarbonate + NH4(+) + 2 ATP = carbamoyl phosphate + 2 ADP + phosphate + 2 H(+) [RHEA:18029]

Sub-pathway: L-arginine from L-ornithine and carbamoyl phosphate
Step 2 of 3: argininosuccinate synthase (EC 6.3.4.5). Genes: argG (JDN41_07115, A0A8I1GEZ4)
  L-citrulline + L-aspartate + ATP = 2-(N(omega)-L-arginino)succinate + AMP + diphosphate + H(+) [RHEA:10932]
Step 3 of 3: argininosuccinate lyase (EC 4.3.2.1). Genes: argH (JDN41_08475, A0A8I1GI26)
  2-(N(omega)-L-arginino)succinate = fumarate + L-arginine [RHEA:24020]
